Histidine metabolism - Microbulbifer hydrolyticus
KEGG pathway mhyd00340
Organism: Microbulbifer hydrolyticus (Prokaryotes > Bacteria > other Gammaproteobacteria > Microbulbifer)
Derived from the reference map by orthology, which does not show that the pathway is active here.
Class: Metabolism > Amino acid metabolism

Histidine biosynthesis, PRPP => histidine (module M00026, complete in this genome)
Step 1: 5-Phospho-alpha-D-ribose 1-diphosphate <=> 1-(5-Phospho-D-ribosyl)-ATP. 1-(5-Phospho-D-ribosyl)-ATP + Diphosphate <=> ATP + 5-Phospho-alpha-D-ribose 1-diphosphate (R01071, EC 2.4.2.17). Catalysed by ATP phosphoribosyltransferase: GTQ55_13260; ATP phosphoribosyltransferase regulatory subunit: GTQ55_01670.
Step 2: 1-(5-Phospho-D-ribosyl)-ATP => Phosphoribosyl-AMP. 1-(5-Phospho-D-ribosyl)-ATP + H2O <=> Phosphoribosyl-AMP + Diphosphate (R04035, EC 3.6.1.31). Catalysed by phosphoribosyl-ATP pyrophosphohydrolase: GTQ55_00770.
Step 3: Phosphoribosyl-AMP => 5-(5-Phospho-D-ribosylaminoformimino)-1-(5-phosphoribosyl)-imidazole-4-carboxamide. Phosphoribosyl-AMP + H2O <=> 5-(5-Phospho-D-ribosylaminoformimino)-1-(5-phosphoribosyl)-imidazole-4-carboxamide (R04037, EC 3.5.4.19). Catalysed by phosphoribosyl-AMP cyclohydrolase: hisI (GTQ55_00765).
Step 4: 5-(5-Phospho-D-ribosylaminoformimino)-1-(5-phosphoribosyl)-imidazole-4-carboxamide <=> N-(5'-Phospho-D-1'-ribulosylformimino)-5-amino-1-(5''-phospho-D-ribosyl)-4-imidazolecarboxamide (R04640, EC 5.3.1.16). Catalysed by phosphoribosylformimino-5-aminoimidazole carboxamide ribotide isomerase: hisA (GTQ55_01515).
Step 5: N-(5'-Phospho-D-1'-ribulosylformimino)-5-amino-1-(5''-phospho-D-ribosyl)-4-imidazolecarboxamide => D-erythro-1-(Imidazol-4-yl)glycerol 3-phosphate. N-(5'-Phospho-D-1'-ribulosylformimino)-5-amino-1-(5''-phospho-D-ribosyl)-4-imidazolecarboxamide + L-Glutamine <=> D-erythro-1-(Imidazol-4-yl)glycerol 3-phosphate + 1-(5'-Phosphoribosyl)-5-amino-4-imidazolecarboxamide + L-Glutamate (R04558, EC 4.3.2.10). Catalysed by imidazole glycerol-phosphate synthase subunit HisF: hisF (GTQ55_01520); imidazole glycerol-phosphate synthase subunit HisH: hisH (GTQ55_01510).
Step 6: D-erythro-1-(Imidazol-4-yl)glycerol 3-phosphate => 3-(Imidazol-4-yl)-2-oxopropyl phosphate. D-erythro-1-(Imidazol-4-yl)glycerol 3-phosphate <=> 3-(Imidazol-4-yl)-2-oxopropyl phosphate + H2O (R03457, EC 4.2.1.19). Catalysed by imidazoleglycerol-phosphate dehydratase: hisB (GTQ55_01505).
Step 7: 3-(Imidazol-4-yl)-2-oxopropyl phosphate <=> L-Histidinol phosphate. L-Histidinol phosphate + 2-Oxoglutarate <=> 3-(Imidazol-4-yl)-2-oxopropyl phosphate + L-Glutamate (R03243, EC 2.6.1.9). Catalysed by histidinol-phosphate aminotransferase: GTQ55_02475, GTQ55_03705.
Step 8: L-Histidinol phosphate => L-Histidinol. L-Histidinol phosphate + H2O <=> L-Histidinol + Orthophosphate (R03013, EC 3.1.3.15). Catalysed by histidinol-phosphatase: GTQ55_02930.
Step 9: L-Histidinol => L-Histidinal. L-Histidinol + NAD+ <=> L-Histidinal + NADH + H+ (R03012, EC 1.1.1.23). Catalysed by histidinol dehydrogenase: hisD (GTQ55_13255).
Step 10: L-Histidinal => L-Histidine. L-Histidinal + H2O + NAD+ <=> L-Histidine + NADH + H+ (R01163, EC 1.1.1.23). Catalysed by histidinol dehydrogenase: hisD.

Histidine degradation, histidine => N-formiminoglutamate => glutamate (module M00045, complete in this genome)
Step 1: L-Histidine => Urocanate. L-Histidine <=> Urocanate + Ammonia (R01168, EC 4.3.1.3). Catalysed by histidine ammonia-lyase: hutH (GTQ55_02235).
Step 2: Urocanate => 4-Imidazolone-5-propanoate. 4-Imidazolone-5-propanoate <=> Urocanate + H2O (R02914, EC 4.2.1.49). Catalysed by urocanate hydratase: GTQ55_02240.
Step 3: 4-Imidazolone-5-propanoate => N-Formimino-L-glutamate. 4-Imidazolone-5-propanoate + H2O <=> N-Formimino-L-glutamate (R02288, EC 3.5.2.7). Catalysed by imidazolonepropionase: GTQ55_02250.
Step 4: N-Formimino-L-glutamate => N-Formyl-L-glutamate. Reaction R02286. No gene is listed for this step.
Step 5: N-Formyl-L-glutamate => L-Glutamate. Reaction R00525. No gene is listed for this step.
  Alternative to steps 4-5: N-Formimino-L-glutamate => L-Glutamate. N-Formimino-L-glutamate + H2O <=> L-Glutamate + Formamide (R02285, EC 3.5.3.8). Catalysed by formiminoglutamase: hutG (GTQ55_02255).

Further reactions
  L-Glutamate + L-Cysteine => gamma-L-Glutamyl-L-cysteine. ATP + L-Glutamate + L-Cysteine <=> ADP + Orthophosphate + gamma-L-Glutamyl-L-cysteine (R00894, EC 6.3.2.2). Catalysed by glutamate---cysteine ligase: GTQ55_00670.
  L-Histidine => Hercynine. L-Histidine + 3 S-Adenosyl-L-methionine + H+ <=> Hercynine + 3 S-Adenosyl-L-homocysteine (R01169, EC 2.1.1.44). Catalysed by L-histidine Nalpha-methyltransferase: egtD (GTQ55_09085).
  Imidazole-4-acetaldehyde => Imidazole-4-acetate. Imidazole-4-acetaldehyde + NAD+ + H2O <=> Imidazole-4-acetate + NADH + H+ (R04065, EC 1.2.1.3). Catalysed by aldehyde dehydrogenase (NAD+): GTQ55_11645.
  N-Methylhistamine => Methylimidazole acetaldehyde. N-Methylhistamine + H2O + Oxygen <=> Methylimidazole acetaldehyde + Ammonia + Hydrogen peroxide (R04674, EC 1.4.3.4). Catalysed by monoamine oxidase: GTQ55_02525, GTQ55_06625.

Modules complete in this genome
  Histidine biosynthesis, PRPP => histidine (M00026)
  Histidine degradation, histidine => N-formiminoglutamate => glutamate (M00045)
